Tetrahydrofolate biosynthesis in Pelobium manganitolerans

Class: Cofactor biosynthesis. Proteins placed by automatic annotation (unreviewed entries).

Sub-pathway: 2-amino-4-hydroxy-6-hydroxymethyl-7,8-dihydropteridine diphosphate from 7,8-dihydroneopterin triphosphate
Step 3 of 4: dihydroneopterin aldolase (EC 4.1.2.25). Genes: BCY91_07660 (A0A419S3X3)
  7,8-dihydroneopterin = 6-hydroxymethyl-7,8-dihydropterin + glycolaldehyde [RHEA:10540]

Sub-pathway: 5,6,7,8-tetrahydrofolate from 7,8-dihydrofolate
Step 1 of 1: dihydrofolate reductase (EC 1.5.1.3). Genes: BCY91_15230 (A0A419S9J6)
  (6S)-5,6,7,8-tetrahydrofolate + NADP(+) = 7,8-dihydrofolate + NADPH + H(+) [RHEA:15009]

Not placed at a step:
Other members. Genes: BCY91_07615 (A0A419S4A4)
